One subsystem of EMBL GEMs Vagococcus teuberi DSM 21459, a genome-scale metabolic model of Vagococcus teuberi DSM 21459: 7 reactions and 5 genes.
The model file names no subsystems; reactions are grouped by the subsystem or pathway that their identifiers have in BiGG, VMH, KEGG or MetaCyc, so a group may be only a fragment of its pathway.

1. 3-hydroxyacyl-CoA dehydratase (3-hydroxyisobutyryl-CoA) (mitochondria), EC 4.2.1.17
   H2O + 2-Methylprop-2-enoyl-CoA -> (S)-3-Hydroxyisobutyryl-CoA  (cytosol)

2. 2 Methylprop 2 enoyl CoA  2 Methylbut 2 enoyl CoA, EC 4.2.1.17
   H2O + Trans-2-Methylbut-2-enoyl-CoA <-> (S)-3-Hydroxy-2-methylbutyryl-CoA  (cytosol)

3. 3 hydroxyacyl CoA dehydrogenase  2 Methylacetoacetyl CoA, EC 1.1.1.35
   NAD+ + (S)-3-Hydroxy-2-methylbutyryl-CoA <-> H+ + NADH + 2-Methyl-3-acetoacetyl-CoA  (cytosol)

4. 2-Methylacetyl-CoA thiolase, EC 2.3.1.9
   CoA + 2-Methyl-3-acetoacetyl-CoA -> Acetyl-CoA + Propanoyl-CoA  (cytosol)
   Genes: WP_071457417.1

5. 2-oxoisovalerate dehydrogenase (acylating; 4-methyl-2-oxopentaoate), EC 1.2.1.25
   4-Methyl-2-oxopentanoate + CoA + NAD+ -> CO2 + NADH + Isovaleryl-CoA  (cytosol)
   Genes: WP_071456736.1 and WP_071456737.1 and WP_071456738.1 and WP_071457830.1

6. 2-oxoisovalerate dehydrogenase (acylating; 3-methyl-2-oxobutanoate), EC 1.2.1.25
   3-Methyl-2-oxobutanoate + CoA + NAD+ -> CO2 + NADH + Isobutyryl-CoA  (cytosol)
   Genes: WP_071456736.1 and WP_071456737.1 and WP_071456738.1 and WP_071457830.1

7. 2-oxoisovalerate dehydrogenase (acylating; 3-methyl-2-oxopentanoate), EC 1.2.1.25
   (S)-3-Methyl-2-oxopentanoate + CoA + NAD+ -> CO2 + NADH + 2-Methylbutanoyl-CoA  (cytosol)
   Genes: WP_071456736.1 and WP_071456737.1 and WP_071456738.1 and WP_071457830.1

Genes: WP_071457417.1, WP_071456736.1, WP_071456737.1, WP_071456738.1, WP_071457830.1

Subsystem: Valine, leucine and isoleucine degradation